# Protein biosynthesis > ribosome biogenesis > small ribosomal subunit (SSU) > SSU proteome > component RPS15

Organism: Oryza sativa ssp. indica
Source: MapMan bin assignment (PLAZA 5.0)

Genes assigned to this bin (2):
- OsR498G0307216400.01
- OsR498G0713641800.01

Identifier: 17.1.3.1.16
Parent bin: Protein biosynthesis > ribosome biogenesis > small ribosomal subunit (SSU) > SSU proteome
